A KEGG organism pathway
Organism: Mycolicibacterium brumae (Prokaryotes > Bacteria > Actinomycetota > Mycolicibacterium)
The steps and any description are KEGG's general ones. This genome's genes are matched to them by orthology.
Only part of this genome's gene assignments is listed here.

Reactions
* L-Glutamate => L-Glutamyl 5-phosphate. ATP + L-Glutamate <=> ADP + L-Glutamyl 5-phosphate (R00239, EC 2.7.2.11). Catalysed by glutamate 5-kinase: proB (L2Z93_002469).

This pathway is Carbapenem biosynthesis - Mycolicibacterium brumae.
KEGG pathway mbrm00332
Class: Metabolism > Biosynthesis of other secondary metabolites
